Gut microbiome atlas model msp_1488: Glycerophospholipid metabolism
Organism: unclassified Bacteroidales (metagenomic species pangenome msp_1488)
5 reactions.
The model file names no subsystems; reactions are grouped by the subsystem or pathway that their identifiers have in BiGG, VMH, KEGG or MetaCyc, so a group may be only a fragment of its pathway.

- CTP + Glycerol-3-phosphate ⇌ PPi + CDPglycerol in the cytosol. CTP:sn-glycerol-3-phosphate cytidylyltransferase (EC 2.7.7.39), no gene assigned.
- CTP + Phosphocholine ⇌ PPi + CDPcholine in the cytosol. CTP:choline-phosphate cytidylyltransferase (EC 2.7.7.15), no gene assigned.
- Glycerone-phosphate + Acyl-CoA → CoA + Acylglycerone phosphate in the cytosol. Acyl-CoA:glycerone-phosphate O-acyltransferase (EC 2.3.1.42), no gene assigned.
- CTP + 1,2-diacyl-sn-glycerol 3-phosphate ⇌ PPi + CDP-diacylglycerol in the cytosol. CTP:phosphatidate cytidyltransferase (EC 2.7.7.41), no gene assigned.
- 2 Phosphatidylglycerol ⇌ Glycerol + Cardiolipin in the cytosol. cardiolipin synthase (EC 2.7.8.-), no gene assigned.